Pathway: Pyruvate metabolism - Jiella pelagia
KEGG pathway jie00620
Organism: Jiella pelagia (Prokaryotes > Bacteria > Alphaproteobacteria > Jiella)
Derived from the reference map by orthology, which does not show that the pathway is active here.
Class: Metabolism > Carbohydrate metabolism

Reactions:
  Pyruvate + Thiamin diphosphate => 2-(alpha-Hydroxyethyl)thiamine diphosphate. Pyruvate + Thiamin diphosphate <=> 2-(alpha-Hydroxyethyl)thiamine diphosphate + CO2 (R00014, EC 1.2.4.1). Catalysed by pyruvate dehydrogenase E1 component subunit beta: OH818_25850.
  2-(alpha-Hydroxyethyl)thiamine diphosphate + Enzyme N6-(lipoyl)lysine <=> [Dihydrolipoyllysine-residue acetyltransferase] S-acetyldihydrolipoyllysine + Thiamin diphosphate (R03270, EC 1.2.4.1). Catalysed by pyruvate dehydrogenase E1 component subunit beta: OH818_25850.
  Enzyme N6-(dihydrolipoyl)lysine <=> Enzyme N6-(lipoyl)lysine. Enzyme N6-(dihydrolipoyl)lysine + NAD+ <=> Enzyme N6-(lipoyl)lysine + NADH + H+ (R07618, EC 1.8.1.4). Catalysed by dihydrolipoyl dehydrogenase: lpdA (OH818_04330).
  (S)-Malate <=> Pyruvate + CO2. (S)-Malate + NADP+ <=> Pyruvate + CO2 + NADPH + H+ (R00216, EC 1.1.1.40). Catalysed by malate dehydrogenase (oxaloacetate-decarboxylating)(NADP+): OH818_17785.
  Acetyl phosphate <=> Acetate. ATP + Acetate <=> ADP + Acetyl phosphate (R00315, EC 2.7.2.1). Catalysed by acetate kinase: OH818_24305.
  Oxaloacetate <=> (S)-Malate. (S)-Malate + NAD+ <=> Oxaloacetate + NADH + H+ (R00342, EC 1.1.1.37). Catalysed by malate dehydrogenase: mdh (OH818_10940).
  Phosphoenolpyruvate => Pyruvate. ATP + Pyruvate <=> ADP + Phosphoenolpyruvate (R00200, EC 2.7.1.40). Catalysed by pyruvate kinase: pyk (OH818_27105).
  Acetyl phosphate => Acetate. Acetyl phosphate + H2O <=> Acetate + Orthophosphate (R00317, EC 3.6.1.7). Catalysed by acylphosphatase: OH818_27175.
  Acetate <=> Acetyl adenylate. ATP + Acetate <=> Diphosphate + Acetyl adenylate (R00316, EC 6.2.1.1). Catalysed by acetyl-CoA synthetase: OH818_08645.
  Acetyl adenylate <=> Acetyl-CoA. Acetyl adenylate + CoA <=> AMP + Acetyl-CoA (R00236, EC 6.2.1.1). Catalysed by acetyl-CoA synthetase: OH818_08645.
  Acetyl-CoA => Acetoacetyl-CoA. 2 Acetyl-CoA <=> CoA + Acetoacetyl-CoA (R00238, EC 2.3.1.9). Catalysed by acetyl-CoA C-acetyltransferase: OH818_16290, OH818_20570.
  Acetyl-CoA => (S)-Malate. (S)-Malate + CoA <=> Acetyl-CoA + H2O + Glyoxylate (R00472, EC 2.3.3.9). Catalysed by malate synthase: OH818_21885.
  Acetyl-CoA => Malonyl-CoA. ATP + Acetyl-CoA + HCO3- <=> ADP + Orthophosphate + Malonyl-CoA (R00742, EC 6.4.1.2). Catalysed by acetyl-CoA carboxylase, biotin carboxylase subunit: OH818_13825, accC (OH818_26560); acetyl-CoA carboxylase carboxyl transferase subunit alpha: OH818_08880; acetyl-CoA carboxylase carboxyl transferase subunit beta: accD (OH818_09745); acetyl-CoA carboxylase biotin carboxyl carrier protein: accB (OH818_26555).
  Phosphoenolpyruvate => Pyruvate. Nucleoside triphosphate + Pyruvate <=> NDP + Phosphoenolpyruvate (R02320, EC 2.7.1.40). Catalysed by pyruvate kinase: pyk.
  (S)-Malate <=> Fumarate. (S)-Malate <=> Fumarate + H2O (R01082, EC 4.2.1.2). Catalysed by fumarate hydratase, class I: OH818_14615.
  Acetaldehyde <=> Acetate. Acetaldehyde + NAD+ + H2O <=> Acetate + NADH + H+ (R00710, EC 1.2.1.3). Catalysed by aldehyde dehydrogenase (NAD+): OH818_06070, OH818_14595, OH818_24870; alcohol / (R,R)-butanediol / aldehyde dehydrogenase: OH818_00355.
  Ethanol <=> Acetaldehyde. Ethanol + NAD+ <=> Acetaldehyde + NADH + H+ (R00754, EC 1.1.1.1). Catalysed by S-(hydroxymethyl)glutathione dehydrogenase / alcohol dehydrogenase: OH818_18955; alcohol dehydrogenase, propanol-preferring: adhP (OH818_11250); alcohol / (R,R)-butanediol / aldehyde dehydrogenase: OH818_00355.
  (R)-S-Lactoylglutathione => (R)-Lactate. (R)-S-Lactoylglutathione + H2O <=> Glutathione + (R)-Lactate (R01736, EC 3.1.2.6). Catalysed by hydroxyacylglutathione hydrolase: gloB (OH818_03425), OH818_15940.
  (R)-Lactaldehyde <=> Methylglyoxal. (R)-Lactaldehyde + NAD+ <=> Methylglyoxal + NADH + H+ (R02527, EC 1.1.1.79). Catalysed by glyoxylate/hydroxypyruvate reductase: OH818_06950, OH818_24810, OH818_24860.
  (R)-S-Lactoylglutathione <=> Methylglyoxal. (R)-S-Lactoylglutathione <=> Glutathione + Methylglyoxal (R02530, EC 4.4.1.5). Catalysed by lactoylglutathione lyase: OH818_16595, OH818_18860.

Compounds on the reference map, across all species:
Pyruvate; Acetyl-CoA; Acetate; Oxaloacetate; Succinate; Formate; Thiamin diphosphate; Phosphoenolpyruvate; Malonyl-CoA; Acetaldehyde; Fumarate; (S)-Malate; (S)-Lactate; Acetyl phosphate; (R)-Lactate; Acetoacetyl-CoA; (S)-Lactaldehyde; Ethanol; Methylglyoxal; (R)-Lactaldehyde; (R)-2-Hydroxybutane-1,2,4-tricarboxylate; (R)-2-Ethylmalate; alpha-Isopropylmalate; Acetylenedicarboxylate; (R)-S-Lactoylglutathione; 2-Hydroxyethylenedicarboxylate; 2-(alpha-Hydroxyethyl)thiamine diphosphate; Acetyl adenylate; 2-Propylmalate; Enzyme N6-(lipoyl)lysine; Enzyme N6-(dihydrolipoyl)lysine; [Dihydrolipoyllysine-residue acetyltransferase] S-acetyldihydrolipoyllysine

Related pathways:
  Glycolysis / Gluconeogenesis; Citrate cycle (TCA cycle); Fatty acid biosynthesis; Alanine, aspartate and glutamate metabolism; Glycine, serine and threonine metabolism; Valine, leucine and isoleucine biosynthesis; Lysine biosynthesis; Glyoxylate and dicarboxylate metabolism; Propanoate metabolism; Butanoate metabolism; Nicotinate and nicotinamide metabolism
